Organism: Pseudaminobacter salicylatoxidans. Proteins placed by automatic annotation (unreviewed entries).

Member: anhydro-N-acetylmuramic acid kinase (EC 2.7.1.170). Genes: anmK (C7441_105229, A0A316C4B9)
  1,6-anhydro-N-acetyl-beta-muramate + ATP + H2O = N-acetyl-D-muramate 6-phosphate + ADP + H(+) [RHEA:24952]

Pathway: 1,6-anhydro-N-acetylmuramate degradation (amino-sugar metabolism) in Pseudaminobacter salicylatoxidans.
